# Protein biosynthesis > cytosolic ribosome > small subunit (SSU)

Organism: Ostreococcus lucimarinus
Source: MapMan bin assignment (Mercator4 X4, Ensembl Plants 39)

Protein biosynthesis > cytosolic ribosome > small subunit (SSU) > SSU proteome (34):
OSTLU_29359, OSTLU_39331, OSTLU_7099, RACK1A, RACK1B, RPS10, RPS11, RPS12, RPS13, RPS14, RPS15a, RPS16, RPS17, RPS18, RPS19, RPS2, RPS20, RPS21, RPS23, RPS24, RPS25, RPS26, RPS27, RPS27a, Rps28e,
RPS29, RPS3, RPS30, RPS3a, RPS4, RPS5, RPS7, RPS8, RPSa

Protein biosynthesis > cytosolic ribosome > small subunit (SSU) > SSU processome (21):
OSTLU_29999 OSTLU_3069 OSTLU_38035 OSTLU_41444 OSTLU_311 OSTLU_29310 OSTLU_17476 OSTLU_40396 OSTLU_40859 OSTLU_35737 Utp6 OSTLU_31328 OSTLU_16944 OSTLU_42847 OSTLU_1672 OSTLU_31001 OSTLU_29359 OSTLU_2239 OSTLU_50969 OSTLU_32092 OSTLU_31612

Identifier: 17.1.2
Parent bin: Protein biosynthesis > cytosolic ribosome
Child terms with annotated genes: Protein biosynthesis > cytosolic ribosome > small subunit (SSU) > SSU proteome (34); Protein biosynthesis > cytosolic ribosome > small subunit (SSU) > SSU processome (21)
